MapMan bin: Redox homeostasis > thiol-based redox regulation > thioredoxin activities > Y-type thioredoxin
Species: Ananas comosus
Database: MapMan bin assignment (PLAZA 5.0)
Identifier: 10.4.3.6
Parent bin: Redox homeostasis > thiol-based redox regulation > thioredoxin activities

Genes assigned to this bin (2):
- Aco029479
- Aco003192
